# Clade-specific metabolism > Brassicaceae > glucosinolate biosynthesis > secondary modifications

Organism: Zoysia japonica ssp. nagirizaki
Source: MapMan bin assignment (PLAZA 5.0)

Clade-specific metabolism > Brassicaceae > glucosinolate biosynthesis > secondary modifications > benzoyl-CoA ligase (BZO1) (2):
Zjn_sc00002.1.g15740.1.am.mk, Zjn_sc00003.1.g13610.1.sm.mk

Identifier: 30.1.1.10
Parent bin: Clade-specific metabolism > Brassicaceae > glucosinolate biosynthesis
Child terms with annotated genes: Clade-specific metabolism > Brassicaceae > glucosinolate biosynthesis > secondary modifications > benzoyl-CoA ligase (BZO1) (2)
